Lactose degradation in Exiguobacterium sp. AT1b

Class: Carbohydrate metabolism. Proteins placed by automatic annotation (unreviewed entries).

Sub-pathway: D-galactose 6-phosphate and beta-D-glucose from lactose 6-phosphate
Step 1 of 1: 6-phospho-beta-galactosidase (EC 3.2.1.85). Genes: EAT1b_1050 (C4L6E7)
  a 6-phospho-beta-D-galactoside + H2O = D-galactose 6-phosphate + an alcohol [RHEA:24568]
